Pathway: O-Antigen repeat unit biosynthesis - Candidatus Desulforudis audaxviator
KEGG pathway dau00542
Organism: Candidatus Desulforudis audaxviator (Prokaryotes > Bacteria > Clostridia > Desulforudis)
The steps and any description are KEGG's general ones. This genome's genes are matched to them by orthology.
Class: Metabolism > Glycan biosynthesis and metabolism

O-antigen is a repetitive glycan polymer synthesized as the most variable part in the lipopolysaccharide (LPS) biosynthesis (map00541). Structural diversity of O-antigen repeat units results from genetic diversity as summarized here for completely sequenced Escherichia coli genomes, many of which are for pathogenic strains.

[Genes]
Daud_2092: glycosyl transferase, family 4 [K02851; EC 2.7.8.33, 2.7.8.35]
